One subsystem of 110505.10 (emmamglass/ProbioticsAndWomensHealth), a genome-scale metabolic model of Mycobacterium heckeshornense: 27 reactions and 85 genes.
The model file names no subsystems; reactions are grouped by the subsystem or pathway that their identifiers have in BiGG, VMH, KEGG or MetaCyc, so a group may be only a fragment of its pathway.
The model names genes by KEGG entries, such as mxe:MYXE_43160. These are probably homologs, not this organism's own genes.

1. Enzyme N6-(Dihydrolipoyl)Lysine:Nad+ Oxidoreductase; Dihydrolipoyl Dehydrogenase, EC 1.8.1.4
   Dihydrolipoamide-E + NAD <=> Enzyme N6-(lipoyl)lysine + NADH + H+  (cytosol)
   Genes: mxe:MYXE_43160 or des:DSOUD_2790 or pcq:PcP3B5_36010 or cthm:CFE_2278

2. ALCOHOL-DEHYDROG-RXN, EC 1.1.1.1, 1.1.1.71
   Ethanol + NAD <=> Acetaldehyde + NADH + H+  (cytosol)
   Genes: rpb:RPB_1148 or mxe:MYXE_21000 or mxe:MYXE_06840 or mmi:MMAR_2782 or sauo:BV401_09085 or fal:FRAAL5274 or mxe:MYXE_28270 or toy:FO059_07865 or mxe:MYXE_47290 or nfa:NFA_35620 or mxe:MYXE_25530 or gpo:GPOL_c28920

3. Aldehyde Dehydrogenase, Putative (Aldh), EC 1.2.1.3, 1.2.1.5
   H2O + NAD + Acetaldehyde <=> NADH + Acetate + 2 H+  (cytosol)
   Genes: mxe:MYXE_37550 or mthn:4412656_03233 or mxe:MYXE_47590 or mnv:MNVI_29360 or mxe:MYXE_46410 or myv:G155_01255 or mxe:MYXE_11100 or mxe:MYXE_48100 or bxe:Bxe_A0172 or mdu:MDUV_19190 or mxe:MYXE_17470 or pecq:AD017_11970 or mxe:MYXE_09000 or mxe:MYXE_08380 or mdu:MDUV_09510 or mthn:4412656_01271 or mxe:MYXE_06920

4. Aldehyde Dehydrogenase, Putative / Antiquitin, Putative, EC 1.2.1.3, 1.2.1.4, 1.2.1.5
   H2O + NADP + Acetaldehyde <=> NADPH + Acetate + 2 H+  (cytosol)
   Genes: mxe:MYXE_43410

5. Acetyl-Coa Synthetase, EC 6.2.1.1
   ATP + CoA + Acetate => PPi + AMP + Acetyl-CoA + H+  (cytosol)
   Genes: mkn:MKAN_04185 or abf:AMK58_23185 or mxe:MYXE_48250 or mrb:Mrub_1301 or mxe:MYXE_04120 or mgi:Mflv_4983 or mhd:Marky_1817 or lok:Loa_02491

6. DIHYDLIPACETRANS-RXN, EC 2.3.1.12
   Acetyl-CoA + Dihydrolipoamide <=> S-Acetyldihydrolipoamide + CoA  (cytosol)
   Genes: dor:Desor_4331 or mhad:B586_16830 or mxe:MYXE_17730

7. 2-(alpha-Hydroxyethyl)thiamine diphosphate:lipoamide, EC 1.2.4.1
   Lipoamide + 2-Hydroxyethyl-ThPP <=> TPP + S-Acetyldihydrolipoamide  (cytosol)
   Genes: mxe:MYXE_17720 or mhad:B586_16840 or mye:AB431_12210 or mxe:MYXE_17710 or mxe:MYXE_20770

8. pyruvate dehydrogenase E1 component alpha subunit, EC 1.2.4.1, 2.2.1.6, 4.1.1.1
   Pyruvate + TPP + H+ => CO2 + 2-Hydroxyethyl-ThPP  (cytosol)
   Genes: mxe:MYXE_39350 or mxe:MYXE_17720 or mhad:B586_16840 or mye:AB431_12210 or mxe:MYXE_33970 or mxe:MYXE_46300 or mxe:MYXE_48110 or mxe:MYXE_33960 or mxe:MYXE_17710 or mxe:MYXE_25880 or mxe:MYXE_06350 or mxe:MYXE_20770

9. pyruvate synthase, EC 1.2.7.-, 1.2.7.1
   CoA + Pyruvate + 2 Oxidizedferredoxin <=> CO2 + Acetyl-CoA + H+ + 2 Reducedferredoxin  (cytosol)
   Genes: mxe:MYXE_18100 or mxe:MYXE_18090

10. 2-Phospho-D-glycerate 2,3-phosphomutase, EC 5.4.2.1, 5.4.2.11, 5.4.2.12
   3-Phosphoglycerate <=> 2-Phospho-D-glycerate  (cytosol)
   Genes: vff:VITFI_CDS0063 or pbh:AAW51_4763 or mxe:MYXE_42850 or msg:MSMEI_6172 or nmu:Nmul_A0422 or mph:MLP_17010

11. 14-3-2-protein, EC 4.2.1.11
   2-Phospho-D-glycerate <=> H2O + Phosphoenolpyruvate  (cytosol)
   Genes: mxe:MYXE_13280

12. ATP:pyruvate 2-O-phosphotransferase, EC 2.7.1.40
   ADP + Phosphoenolpyruvate + H+ <=> ATP + Pyruvate  (cytosol)
   Genes: mxe:MYXE_27470 or mlp:MLM_2537

13. Gtp:Oxaloacetate Carboxy-Lyase (Adding Gtp;Phosphoenolpyruvate-Forming), EC 4.1.1.32
   Oxaloacetate + GTP <=> CO2 + GDP + Phosphoenolpyruvate  (cytosol)
   Genes: mxe:MYXE_46740

14. Phosphoglucomutase, EC 5.4.2.2, 5.4.2.5
   Glucose-1-phosphate <=> D-glucose-6-phosphate  (cytosol)
   Genes: salx:SALLE_v1c03860 or mnv:MNVI_30270

15. Glucose-6-Phosphate Isomerase, EC 5.1.3.15, 5.3.1.9
   D-glucose-6-phosphate <=> beta-D-Glucose 6-phosphate  (cytosol)
   Genes: mxe:MYXE_12470 or plab:C6361_13805 or sniv:SFSGTM_15350

16. Glucose-6-Phosphate Isomerase, EC 5.3.1.9
   beta-D-Glucose 6-phosphate <=> D-fructose-6-phosphate  (cytosol)
   Genes: mxe:MYXE_12470 or plab:C6361_13805 or sniv:SFSGTM_15350

17. Glucokinase, EC 2.7.1.1, 2.7.1.2
   ATP + beta-D-Glucose <=> ADP + H+ + beta-D-Glucose 6-phosphate  (cytosol)
   Genes: kal:KALB_1990 or mxe:MYXE_40280

18. Itp:Oxaloacetate Carboxy-Lyase (Adding Itp; Phosphoenolpyruvate-Forming), EC 4.1.1.32
   Oxaloacetate + ITP => CO2 + Phosphoenolpyruvate + IDP  (cytosol)
   Genes: mxe:MYXE_46740

19. ATP:alpha-D-glucose 6-phosphotransferase, EC 2.7.1.1, 2.7.1.2
   ATP + ALPHA-D-GLUCOSE <=> ADP + H+ + 6-O-phosphonato-alpha-D-glucopyranose  (cytosol)
   Genes: kal:KALB_1990 or mxe:MYXE_40280

20. RXN-6182, EC 5.3.1.9
   6-O-phosphonato-alpha-D-glucopyranose <=> 6-O-phosphonato-beta-D-fructofuranose  (cytosol)
   Genes: mxe:MYXE_12470 or plab:C6361_13805 or sniv:SFSGTM_15350

21. 6-phosphofructokinase, EC 2.7.1.11
   ATP + 6-O-phosphonato-beta-D-fructofuranose <=> ADP + H+ + 1,6-di-O-phosphonato-beta-D-fructofuranose  (cytosol)
   Genes: mxe:MYXE_34240 or mhad:B586_16680

22. D-fructose 1,6-diphosphatase, EC 3.1.3.11
   H2O + 1,6-di-O-phosphonato-beta-D-fructofuranose <=> Phosphate + 6-O-phosphonato-beta-D-fructofuranose  (cytosol)
   Genes: mxe:MYXE_13950

23. 1,6-Diphosphofructose aldolase, EC 4.1.2.13
   1,6-di-O-phosphonato-beta-D-fructofuranose <=> Glycerone-phosphate + Glyceraldehyde3-phosphate  (cytosol)
   Genes: mxe:MYXE_44470

24. Triosephosphate Isomerase, EC 5.3.1.1
   Glyceraldehyde3-phosphate <=> Glycerone-phosphate  (cytosol)
   Genes: mxe:MYXE_28890 or nmo:Nmlp_3286

25. 3-phosphoglyceraldehyde dehydrogenase, EC 1.2.1.12, 1.2.1.59
   NAD + Phosphate + Glyceraldehyde3-phosphate <=> NADH + H+ + 1,3-Bisphospho-D-glycerate  (cytosol)
   Genes: mxe:MYXE_28920

26. 3-PGK, EC 2.7.2.3
   ATP + 3-Phosphoglycerate <=> ADP + 1,3-Bisphospho-D-glycerate  (cytosol)
   Genes: mnv:MNVI_37270

27. Aldose 1-epimerase, EC 5.1.3.3
   D-Glucose <=> beta-D-Glucose  (cytosol)
   Genes: mxe:MYXE_44620

Subsystem: Glycolysis / Gluconeogenesis